Agmatine biosynthesis in Petrocella atlantisensis

Class: Amine and polyamine biosynthesis. Proteins placed by automatic annotation (unreviewed entries).

Sub-pathway: agmatine from L-arginine
Step 1 of 1: arginine decarboxylase (EC 4.1.1.19). Genes: speA (PATL70BA_2245, A0A3P7PWQ2)
  L-arginine + H(+) = agmatine + CO2 [RHEA:17641]
